Beta oxidation of even-chain fatty acids (mitochondrial) in Haemonchus contortus
Subsystem of Af_c (haecon-GEM), a genome-scale metabolic model of Haemonchus contortus. It holds 35 reactions and 9 genes.

- docosanoyl-CoA + FAD => (2E)-docosenoyl-CoA + FADH2 in the mitochondria. MAR03107 (EC 1.3.8.7, 1.3.8.8, 1.3.8.9, 1.3.99.-), encoded by V3C99_007870 or V3C99_013637.
- (2E)-docosenoyl-CoA + H2O => 3-hydroxydocosanoyl-CoA in the mitochondria. MAR03108 (EC 4.2.1.17), encoded by V3C99_004001 and V3C99_005832 and V3C99_013974.
- 3-hydroxydocosanoyl-CoA + NAD+ => 3-oxodocosanoyl-CoA + H+ + NADH in the mitochondria. MAR03109 (EC 1.1.1.35, 1.1.1.211), encoded by V3C99_005832 and V3C99_009075 and V3C99_018939.
- 3-oxodocosanoyl-CoA + CoA => acetyl-CoA + eicosanoyl-CoA in the mitochondria. MAR03110 (EC 2.3.1.16, 1.1.1.211), encoded by V3C99_000507 and V3C99_002456 and V3C99_005832.
- eicosanoyl-CoA + FAD => (2E)-eicosenoyl-CoA + FADH2 in the mitochondria. MAR03111 (EC 1.3.8.7, 1.3.8.8, 1.3.8.9, 1.3.99.-), encoded by V3C99_007870 or V3C99_013637.
- (2E)-eicosenoyl-CoA + H2O => 3-hydroxyeicosanoyl-CoA in the mitochondria. MAR03112 (EC 4.2.1.17), encoded by V3C99_004001 and V3C99_005832 and V3C99_013974.
- 3-hydroxyeicosanoyl-CoA + NAD+ => 3-oxoeicosanoyl-CoA + H+ + NADH in the mitochondria. MAR03113 (EC 1.1.1.35, 1.1.1.211), encoded by V3C99_005832 and V3C99_009075 and V3C99_018939.
- 3-oxoeicosanoyl-CoA + CoA => acetyl-CoA + stearoyl-CoA in the mitochondria. MAR03114 (EC 2.3.1.16, 1.1.1.211), encoded by V3C99_000507 and V3C99_002456 and V3C99_005832.
- FAD + stearoyl-CoA => (2E)-octadecenoyl-CoA + FADH2 in the mitochondria. MAR03115 (EC 1.3.8.7, 1.3.8.8, 1.3.8.9, 1.3.99.-), encoded by V3C99_007870 or V3C99_013637.
- (2E)-octadecenoyl-CoA + H2O => 3-hydroxyoctadecanoyl-CoA in the mitochondria. MAR03116 (EC 4.2.1.17), encoded by V3C99_004001 and V3C99_005832 and V3C99_013974.
- 3-hydroxyoctadecanoyl-CoA + NAD+ => 3-oxooctadecanoyl-CoA + H+ + NADH in the mitochondria. MAR03117 (EC 1.1.1.35, 1.1.1.211), encoded by V3C99_005832 and V3C99_009075 and V3C99_018939.
- 3-oxooctadecanoyl-CoA + CoA => acetyl-CoA + palmitoyl-CoA in the mitochondria. MAR03118 (EC 2.3.1.16, 1.1.1.211), encoded by V3C99_000507 and V3C99_002456 and V3C99_005832.
- (2E)-hexadecenoyl-CoA + H2O => (S)-3-hydroxyhexadecanoyl-CoA in the mitochondria. (S)-3-Hydroxyhexadecanoyl-CoA hydro-lyase (EC 4.2.1.17), encoded by V3C99_004001 and V3C99_005832 and V3C99_013974.
- (S)-3-hydroxyhexadecanoyl-CoA + NAD+ => 3-oxopalmitoyl-CoA + H+ + NADH in the mitochondria. (S)-3-Hydroxyhexadecanoyl-CoA:NAD+ oxidoreductase (EC 1.1.1.35, 1.1.1.211), encoded by V3C99_005832 and V3C99_009075 and V3C99_018939.
- 3-oxopalmitoyl-CoA + CoA => acetyl-CoA + myristoyl-CoA in the mitochondria. myristoyl-CoA:acetylCoA C-myristoyltransferase (EC 2.3.1.16, 1.1.1.211), encoded by V3C99_000507 and V3C99_002456 and V3C99_005832.
- (2E)-tetradecenoyl-CoA + H2O => (S)-3-hydroxytetradecanoyl-CoA in the mitochondria. (S)-3-Hydroxytetradecanoyl-CoA hydro-lyase (EC 4.2.1.17), encoded by V3C99_004001 and V3C99_005832 and V3C99_013974.
- (S)-3-hydroxytetradecanoyl-CoA + NAD+ => 3-oxotetradecanoyl-CoA + H+ + NADH in the mitochondria. (S)-3-Hydroxytetradecanoyl-CoA:NAD+ oxidoreductase (EC 1.1.1.35, 1.1.1.211), encoded by V3C99_005832 and V3C99_009075 and V3C99_018939.
- 3-oxotetradecanoyl-CoA + CoA => acetyl-CoA + lauroyl-CoA in the mitochondria. Lauroyl-CoA:acetyl-CoA C-acyltransferase (EC 2.3.1.16, 1.1.1.211), encoded by V3C99_000507 and V3C99_002456 and V3C99_005832.
- (2E)-dodecenoyl-CoA + H2O => (S)-3-hydroxydodecanoyl-CoA in the mitochondria. (S)-3-Hydroxydodecanoyl-CoA hydro-lyase (EC 1.3.3.6, 4.2.1.17), encoded by V3C99_004001 and V3C99_005832 and V3C99_013974.
- (S)-3-hydroxydodecanoyl-CoA + NAD+ => 3-oxododecanoyl-CoA + H+ + NADH in the mitochondria. (S)-3-hydroxydodecanoyl-CoA:NAD+ oxidoreductase (EC 1.1.1.35, 1.1.1.211), encoded by V3C99_005832 and V3C99_009075 and V3C99_018939.
- 3-oxododecanoyl-CoA + CoA => acetyl-CoA + decanoyl-CoA in the mitochondria. Decanoyl-CoA:acetyl-CoA C-acyltransferase (EC 2.3.1.16, 1.1.1.211), encoded by V3C99_000507 and V3C99_002456 and V3C99_005832.
- (2E)-octenoyl-CoA + H2O => (S)-hydroxyoctanoyl-CoA in the mitochondria. (S)-Hydroxyoctanoyl-CoA hydro-lyase (EC 4.2.1.17), encoded by V3C99_004001 and V3C99_005832 and V3C99_013974.
- (S)-hydroxyoctanoyl-CoA + NAD+ => 3-oxooctanoyl-CoA + H+ + NADH in the mitochondria. (S)-hydroxyoctanoyl-CoA:NAD+ oxidoreductase (EC 1.1.1.35, 1.1.1.211), encoded by V3C99_005832 and V3C99_009075 and V3C99_018939.
- 3-oxooctanoyl-CoA + CoA => acetyl-CoA + hexanoyl-CoA in the mitochondria. Hexanoyl-CoA:acetyl-CoA C-acyltransferase (EC 2.3.1.16, 1.1.1.211), encoded by V3C99_000507 and V3C99_002456 and V3C99_005832.
- 9-eicosenoyl-CoA + 9 CoA + 8 FAD + 9 H2O + 9 NAD+ => 10 acetyl-CoA + 8 FADH2 + 9 H+ + 9 NADH in the mitochondria. MAR03411 (EC 4.2.1.17, 1.1.1.35, 1.1.1.211, 1.3.8.7, 1.3.8.8, 1.3.8.9, 2.3.1.16), encoded by V3C99_000507 or V3C99_002456 or V3C99_004001 or V3C99_005832 or V3C99_007870 or V3C99_009075 or V3C99_013637 or V3C99_018939.
- (8Z,11Z)-eicosadienoyl-CoA + 9 CoA + 7 FAD + 9 H2O + 9 NAD+ => 10 acetyl-CoA + 7 FADH2 + 9 H+ + 9 NADH in the mitochondria. MAR03413 (EC 4.2.1.17, 1.1.1.35, 1.1.1.211, 1.3.8.7, 1.3.8.8, 1.3.8.9, 2.3.1.16), encoded by V3C99_000507 or V3C99_002456 or V3C99_004001 or V3C99_005832 or V3C99_007870 or V3C99_009075 or V3C99_013637 or V3C99_018939.
- (5Z,8Z,11Z)-eicosatrienoyl-CoA + 9 CoA + 6 FAD + 9 H2O + 9 NAD+ => 10 acetyl-CoA + 6 FADH2 + 9 H+ + 9 NADH in the mitochondria. MAR03414 (EC 4.2.1.17, 1.1.1.35, 1.1.1.211, 1.3.8.7, 1.3.8.8, 1.3.8.9, 2.3.1.16), encoded by V3C99_000507 or V3C99_002456 or V3C99_004001 or V3C99_005832 or V3C99_007870 or V3C99_009075 or V3C99_013637 or V3C99_018939.
- (11Z)-docosenoyl-CoA + 10 CoA + 9 FAD + 10 H2O + 10 NAD+ => 11 acetyl-CoA + 9 FADH2 + 10 H+ + 10 NADH in the mitochondria. MAR03416 (EC 4.2.1.17, 1.1.1.35, 1.1.1.211, 1.3.8.7, 1.3.8.8, 1.3.8.9, 2.3.1.16), encoded by V3C99_000507 or V3C99_002456 or V3C99_004001 or V3C99_005832 or V3C99_007870 or V3C99_009075 or V3C99_013637 or V3C99_018939.
- (4Z,7Z,10Z,13Z,16Z)-docosapentaenoyl-CoA + 10 CoA + 5 FAD + 10 H2O + 10 NAD+ => 11 acetyl-CoA + 5 FADH2 + 10 H+ + 10 NADH in the mitochondria. MAR03422, encoded by V3C99_000507 or V3C99_002456 or V3C99_004001 or V3C99_005832 or V3C99_007870 or V3C99_009075 or V3C99_013637 or V3C99_018939.
- (13Z,16Z)-docosadienoyl-CoA + 10 CoA + 8 FAD + 10 H2O + 10 NAD+ => 11 acetyl-CoA + 8 FADH2 + 10 H+ + 10 NADH in the mitochondria. MAR03424 (EC 4.2.1.17, 1.1.1.35, 1.1.1.211, 1.3.8.7, 1.3.8.8, 1.3.8.9, 2.3.1.16), encoded by V3C99_000507 or V3C99_002456 or V3C99_004001 or V3C99_005832 or V3C99_007870 or V3C99_009075 or V3C99_013637 or V3C99_018939.
- 10,13,16-docosatrienoyl-CoA + 10 CoA + 7 FAD + 10 H2O + 10 NAD+ => 11 acetyl-CoA + 7 FADH2 + 10 H+ + 10 NADH in the mitochondria. MAR03425 (EC 4.2.1.17, 1.1.1.35, 1.1.1.211, 1.3.8.7, 1.3.8.8, 1.3.8.9, 2.3.1.16), encoded by V3C99_000507 or V3C99_002456 or V3C99_004001 or V3C99_005832 or V3C99_007870 or V3C99_009075 or V3C99_013637 or V3C99_018939.
- (4Z,7Z,10Z,13Z,16Z,19Z)-docosahexaenoyl-CoA + 10 CoA + 4 FAD + 10 H2O + 10 NAD+ => 11 acetyl-CoA + 4 FADH2 + 10 H+ + 10 NADH in the mitochondria. MAR03430 (EC 4.2.1.17, 1.1.1.35, 1.1.1.211, 1.3.8.7, 1.3.8.8, 1.3.8.9, 2.3.1.16), encoded by V3C99_000507 or V3C99_002456 or V3C99_004001 or V3C99_005832 or V3C99_007870 or V3C99_009075 or V3C99_013637 or V3C99_018939.
- (11Z,14Z,17Z)-eicosatrienoyl-CoA + 9 CoA + 6 FAD + 9 H2O + 9 NAD+ => 10 acetyl-CoA + 6 FADH2 + 9 H+ + 9 NADH in the mitochondria. MAR03431 (EC 4.2.1.17, 1.1.1.35, 1.1.1.211, 1.3.8.7, 1.3.8.8, 1.3.8.9, 2.3.1.16), encoded by V3C99_000507 or V3C99_002456 or V3C99_004001 or V3C99_005832 or V3C99_007870 or V3C99_009075 or V3C99_013637 or V3C99_018939.
- 13,16,19-docosatrienoyl-CoA + 10 CoA + 7 FAD + 10 H2O + 10 NAD+ => 11 acetyl-CoA + 7 FADH2 + 10 H+ + 10 NADH in the mitochondria. MAR03432 (EC 4.2.1.17, 1.1.1.35, 1.1.1.211, 1.3.8.7, 1.3.8.8, 1.3.8.9, 2.3.1.16), encoded by V3C99_000507 or V3C99_002456 or V3C99_004001 or V3C99_005832 or V3C99_007870 or V3C99_009075 or V3C99_013637 or V3C99_018939.
- 10,13,16,19-docosatetraenoyl-CoA + 10 CoA + 6 FAD + 10 H2O + 10 NAD+ => 11 acetyl-CoA + 6 FADH2 + 10 H+ + 10 NADH in the mitochondria. MAR03433 (EC 4.2.1.17, 1.1.1.35, 1.1.1.211, 1.3.8.7, 1.3.8.8, 1.3.8.9, 2.3.1.16), encoded by V3C99_000507 or V3C99_002456 or V3C99_004001 or V3C99_005832 or V3C99_007870 or V3C99_009075 or V3C99_013637 or V3C99_018939.

Genes: V3C99_007870, V3C99_013637, V3C99_004001, V3C99_005832, V3C99_013974, V3C99_009075, V3C99_018939, V3C99_000507, V3C99_002456